Organism: Eucalyptus grandis
Source: MapMan bin assignment (PLAZA 5.0)

Transcription factor (3):
LOC104436960 LOC104432550 LOC104456029

Regulatory protein (5):
LOC104438539, LOC104437038, LOC104442272, LOC104436692, LOC104419376

MapMan bin: Nutrient uptake > phosphorus assimilation > phosphate signalling
Identifier: 25.3.1
Parent bin: Nutrient uptake > phosphorus assimilation
Child terms with annotated genes: Nutrient uptake > phosphorus assimilation > phosphate signalling > transcription factor (PHR1) (3); Nutrient uptake > phosphorus assimilation > phosphate signalling > regulatory protein (SPX) (5)
